Pathway: Nitrogen metabolism - Bacteriovorax sp. As-1
KEGG pathway bavx00910
Organism: Bacteriovorax sp. As-1
Derived from the reference map by orthology, which does not show that the pathway is active here.
Only part of this genome's gene assignments is listed here.
Class: Metabolism > Energy metabolism

[Reactions]
* Nitrite => Ammonia. Ammonia + 2 H2O + 6 Ferricytochrome c <=> Nitrite + 6 Ferrocytochrome c + 6 H+ (R05712, EC 1.7.2.2). Catalysed by cytochrome c nitrite reductase small subunit: nrfH (ACN20O_03670).
